# Ascorbate and aldarate metabolism - Castanea sativa (European chestnut)
KEGG pathway csaa00053
Organism: Castanea sativa (European chestnut) (Eukaryotes > Plants > Eudicots > Beech family)
Genes are placed on KEGG's reference pathway by orthology. The organism may not use every step.
Only part of this genome's gene assignments is listed here.
Class: Metabolism > Carbohydrate metabolism

## UDP-GlcA biosynthesis, myo-inositol => GlcA => UDP-GlcA (module M00994, complete in this genome)
(1) myo-Inositol => D-Glucuronate. myo-Inositol + Oxygen <=> D-Glucuronate + H2O (R01184, EC 1.13.99.1). Catalysed by inositol oxygenase: 142621183.
(2) D-Glucuronate <=> D-Glucuronate 1-phosphate. ATP + D-Glucuronate <=> ADP + D-Glucuronate 1-phosphate (R01476, EC 2.7.1.43). Catalysed by glucuronokinase: 142611125.
(3) D-Glucuronate 1-phosphate => UDP-glucuronate. UTP + D-Glucuronate 1-phosphate <=> Diphosphate + UDP-glucuronate (R01381, EC 2.7.7.64). Catalysed by UDP-sugar pyrophosphorylase: 142620926.

## Ascorbate biosynthesis, plants, fructose-6P => ascorbate (module M00114, partly present)
(1) D-Fructose 6-phosphate => D-Mannose 6-phosphate. Reaction R00772.
(2) D-Mannose 6-phosphate <=> D-Mannose 1-phosphate (R01818, EC 5.4.2.8). Catalysed by phosphomannomutase: 142641666.
(3) D-Mannose 1-phosphate => GDP-mannose. Reaction R00885.
(4) GDP-mannose <=> GDP-L-galactose (R00889, EC 5.1.3.18). Catalysed by GDP-D-mannose 3', 5'-epimerase: 142627532.
(5) GDP-L-galactose => beta-L-Galactose 1-phosphate. Reaction R07678.
(6) beta-L-Galactose 1-phosphate => L-Galactose. beta-L-Galactose 1-phosphate + H2O <=> L-Galactose + Orthophosphate (R07674, EC 3.1.3.93). Catalysed by inositol-phosphate phosphatase / L-galactose 1-phosphate phosphatase: 142637054; inositol-phosphate phosphatase / L-galactose 1-phosphate phosphatase / histidinol-phosphatase: 142642298.
(7) L-Galactose => L-Galactono-1,4-lactone. L-Galactose + NAD+ <=> L-Galactono-1,4-lactone + NADH + H+ (R07675, EC 1.1.1.316). Catalysed by L-galactose dehydrogenase: 142644743.
(8) L-Galactono-1,4-lactone => Ascorbate. L-Galactono-1,4-lactone + 2 Ferricytochrome c <=> Ascorbate + 2 Ferrocytochrome c + 2 H+ (R00640, EC 1.3.2.3). Catalysed by L-galactono-1,4-lactone dehydrogenase: 142610358.

## Further reactions
- UDP-glucuronate <=> UDP-D-galacturonate (R01385, EC 5.1.3.6). Catalysed by UDP-glucuronate 4-epimerase: 142613989, 142620280, 142641479.
- D-Glucuronolactone <=> D-Glucarate. D-Glucuronolactone + NAD+ + 2 H2O <=> D-Glucarate + NADH + H+ (R02957, EC 1.2.1.3). Catalysed by aldehyde dehydrogenase (NAD+): 142605500; aldehyde dehydrogenase family 7 member A1: 142643064.
- 2,5-Dioxopentanoate <=> 2-Oxoglutarate. 2,5-Dioxopentanoate + NADP+ + H2O <=> 2-Oxoglutarate + NADPH + H+ (R00264, EC 1.2.1.3). Catalysed by aldehyde dehydrogenase (NAD+): 142605500.
- Ascorbate => Dehydroascorbate. Ascorbate + 2 Ferricytochrome c <=> Dehydroascorbate + 2 Ferrocytochrome c + 2 H+ (R07679, EC 1.3.2.3). Catalysed by L-galactono-1,4-lactone dehydrogenase: 142610358.
- Ascorbate => Monodehydroascorbate. 2 Ascorbate + Hydrogen peroxide <=> 2 Monodehydroascorbate + 2 H2O (R09540, EC 1.11.1.11). Catalysed by L-ascorbate peroxidase: 142609560.
- GDP-mannose <=> GDP-L-gulose (R07672, EC 5.1.3.18). Catalysed by GDP-D-mannose 3', 5'-epimerase: 142627532.
- GDP-L-gulose <=> GDP-L-galactose (R07673, EC 5.1.3.-). Catalysed by GDP-D-mannose 3', 5'-epimerase: 142627532.

## Modules complete in this genome
- UDP-GlcA/GalA biosynthesis, UDP-Glc => UDP-GlcA => UDP-GalA (M00999)
- UDP-GlcA biosynthesis, myo-inositol => GlcA => UDP-GlcA (M00994)
